Isopentenyl diphosphate biosynthesis via DXP pathway in Enterococcus faecium DO

Class: Isoprenoid biosynthesis. Proteins placed by automatic annotation (unreviewed entries).

Sub-pathway: isopentenyl diphosphate from 1-deoxy-D-xylulose 5-phosphate
Step 3 of 6: 4-(cytidine 5'-diphospho)-2-C-methyl-D-erythritol kinase (EC 2.7.1.148). Genes: ispE (HMPREF0351_12585, I3U5C1)
  4-CDP-2-C-methyl-D-erythritol + ATP = 4-CDP-2-C-methyl-D-erythritol 2-phosphate + ADP + H(+) [RHEA:18437]
